# Limonene and pinene degradation - Rhodophyticola porphyridii
KEGG pathway rpoh00903
Organism: Rhodophyticola porphyridii (Prokaryotes > Bacteria > Alphaproteobacteria > Rhodophyticola)
The steps and any description are KEGG's general ones. This genome's genes are matched to them by orthology.
Only part of this genome's gene assignments is listed here.
Class: Metabolism > Metabolism of terpenoids and polyketides

Reactions
* Perillyl aldehyde => Perillic acid. Perillyl aldehyde + H2O + NAD+ <=> Perillic acid + NADH + H+ (R06366, EC 1.2.1.3). Catalysed by aldehyde dehydrogenase (NAD+): ABWH90_18440.
